FAD biosynthesis in Tessaracoccus rhinocerotis

Class: Cofactor biosynthesis. Proteins placed by automatic annotation (unreviewed entries).

Sub-pathway: FAD from FMN
Step 1 of 1: FAD synthase (EC 2.7.7.2); riboflavin kinase (EC 2.7.1.26). Genes: FOJ82_07760 (A0A553K2T1)
  FMN + ATP + H(+) = FAD + diphosphate [RHEA:17237]
  riboflavin + ATP = FMN + ADP + H(+) [RHEA:14357]
